Organism: Erwinia piriflorinigrans CFBP 5888. Proteins placed by automatic annotation (unreviewed entries).

Member: preQ1 synthase (EC 1.7.1.13). Genes: queF (EPIR_0801, V5Z4B7), queF (EPIR_3314, V5ZCB1)
  7-aminomethyl-7-carbaguanine + 2 NADP(+) = 7-cyano-7-carbaguanine + 2 NADPH + 3 H(+) [RHEA:13409]
Member: tRNA-guanosine(34) preQ1 transglycosylase (EC 2.4.2.29). Genes: tgt (EPIR_1021, V5Z4X2)
  7-aminomethyl-7-carbaguanine + guanosine(34) in tRNA = 7-aminomethyl-7-carbaguanosine(34) in tRNA + guanine [RHEA:24104]
Member: S-adenosylmethionine:tRNA ribosyltransferase-isomerase (EC 2.4.99.17). Genes: queA (EPIR_1017, V5Z635)
  7-aminomethyl-7-carbaguanosine(34) in tRNA + S-adenosyl-L-methionine = epoxyqueuosine(34) in tRNA + adenine + L-methionine + 2 H(+) [RHEA:32155]
Member: epoxyqueuosine reductase (EC 1.17.99.6). Genes: queH (EPIR_2224, V5Z8P0)
  epoxyqueuosine(34) in tRNA + AH2 = queuosine(34) in tRNA + A + H2O [RHEA:32159]

Pathway: tRNA-queuosine biosynthesis (trna modification) in Erwinia piriflorinigrans CFBP 5888.
